NADH dehydrogenase in Thiocapsa bogorovii BBS

Genome GCF_021228795.1 (Gammaproteobacteria); 14 of 15 orthologous groups present.

- NuoB, NADH:ubiquinone oxidoreductase 20 kD subunit (chain B) or related Fe-S oxidoreductase (COG0377; EC 7.1.1.2): LT988_RS02640 (WP_093028587.1, 158 aa), LT988_RS22275 (WP_232407700.1, 244 aa)
- NuoD, NADH:ubiquinone oxidoreductase 49 kD subunit (chain D) (COG0649; EC 7.1.1.2): LT988_RS02630 (WP_232408708.1, 418 aa), LT988_RS22285 (WP_232407702.1, 380 aa)
- NuoK, NADH:ubiquinone oxidoreductase subunit 11 or 4L (chain K) (COG0713; EC 7.1.1.2): LT988_RS02595 (WP_007190921.1, 101 aa)
- NuoA, NADH:ubiquinone oxidoreductase subunit 3 (chain A) (COG0838; EC 7.1.1.2): LT988_RS02645 (WP_232408710.1, 118 aa)
- NuoJ, NADH:ubiquinone oxidoreductase subunit 6 (chain J) (COG0839; EC 7.1.1.2): LT988_RS02600 (WP_232408703.1, 217 aa)
- NuoC, NADH:ubiquinone oxidoreductase 27 kD subunit (chain C) (COG0852; EC 7.1.1.2): LT988_RS02635 (WP_232408709.1, 237 aa), LT988_RS22280 (WP_232407701.1, 192 aa)
- NuoH, NADH:ubiquinone oxidoreductase subunit 1 (chain H) (COG1005; EC 7.1.1.2): LT988_RS02610 (WP_232408704.1, 344 aa)
- NuoN, NADH:ubiquinone oxidoreductase subunit 2 (chain N) (COG1007; EC 7.1.1.2): LT988_RS02580 (WP_232408700.1, 479 aa)
- NuoM, NADH:ubiquinone oxidoreductase subunit 4 (chain M) (COG1008; EC 7.1.1.2): LT988_RS02585 (WP_232408701.1, 526 aa)
- NuoL, Membrane H+-translocase/NADH:ubiquinone oxidoreductase subunit 5 (chain L)/Multisubunit Na+/H+ antiporter, MnhA subunit (COG1009; EC 7.1.1.2): LT988_RS00670 (WP_232408361.1, 499 aa), LT988_RS02590 (WP_232408702.1, 668 aa), LT988_RS11105 (WP_232410192.1, 938 aa), LT988_RS16460 (WP_232406625.1, 537 aa)
- NuoG, NADH dehydrogenase/NADH:ubiquinone oxidoreductase 75 kD subunit (chain G) (COG1034; EC 7.1.1.2): LT988_RS02615 (WP_232408705.1, 800 aa), LT988_RS09430 (WP_232409900.1, 243 aa), LT988_RS16215 (WP_232406577.1, 239 aa)
- NuoI, Formate hydrogenlyase subunit 6/NADH:ubiquinone oxidoreductase 23 kD subunit (chain I) (COG1143; EC 7.1.1.2): LT988_RS02605 (WP_232410674.1, 162 aa), LT988_RS09840 (WP_232409972.1, 283 aa), LT988_RS12325 (WP_213457160.1, 83 aa), LT988_RS18575 (WP_232407003.1, 103 aa), LT988_RS22290 (WP_232407703.1, 614 aa)
- NuoF, NADH:ubiquinone oxidoreductase, NADH-binding 51 kD subunit (chain F) (COG1894; EC 7.1.1.2): LT988_RS02620 (WP_232408706.1, 427 aa), LT988_RS09425 (WP_232409899.1, 536 aa), LT988_RS16210 (WP_232406576.1, 610 aa)
- NuoE, NADH:ubiquinone oxidoreductase 24 kD subunit (chain E) (COG1905; EC 7.1.1.2): LT988_RS02625 (WP_232408707.1, 175 aa), LT988_RS09420 (WP_232409898.1, 164 aa), LT988_RS09425 (WP_232409899.1, 536 aa), LT988_RS16210 (WP_232406576.1, 610 aa)
Not found in this genome: NDUFA12 (COG3761)
